Glycerophospholipid metabolism in Nitrincola iocasae

Class: Membrane lipid metabolism. Proteins placed by automatic annotation (unreviewed entries).

Member: glycerol-3-phosphate dehydrogenase [NAD(P)(+)] (EC 1.1.1.94); glycerol-3-phosphate dehydrogenase (NAD(+)) (EC 1.1.1.8). Genes: gpsA (F5I99_11110, A0A5J6LE98)
  sn-glycerol 3-phosphate + NAD(+) = dihydroxyacetone phosphate + NADH + H(+) [RHEA:11092]
  sn-glycerol 3-phosphate + NADP(+) = dihydroxyacetone phosphate + NADPH + H(+) [RHEA:11096]
